Pathway: Ubiquinone and other terpenoid-quinone biosynthesis - Advenella kashmirensis
KEGG pathway aka00130
Organism: Advenella kashmirensis (Prokaryotes > Bacteria > Betaproteobacteria > Advenella)
The steps and any description are KEGG's general ones. This genome's genes are matched to them by orthology.
Class: Metabolism > Metabolism of cofactors and vitamins

Ubiquinone (UQ), also called coenzyme Q, and plastoquinone (PQ) are electron carriers in oxidative phosphorylation and photosynthesis, respectively. The quinoid nucleus of ubiquinone is derived from the shikimate pathway; 4-hydroxybenzoate is directly formed from chorismate in bacteria, while it can be formed from either chorismate or tyrosine in yeast. The following biosynthesis of terpenoid moiety involves reactions of prenylation, decarboxylation, and three hydroxylations alternating with three methylations. The order of these reactions are somewhat different between bacteria and yeast. Phylloquinone (vitamin K1), menaquinone (vitamin K2), and tocopherol (vitamin E) are fat-soluble vitamins. Phylloquinone is a compound present in all photosynthetic plants serving as a cofactor for photosystem I-mediated electron transport. Menaquinone is an obligatory component of the electron-transfer pathway in bacteria.

Ubiquinone biosynthesis, prokaryotes, chorismate (+ polyprenyl-PP) => ubiquinol (module M00117, partly present)
1) Chorismate <=> 4-Hydroxybenzoate. 4-Hydroxybenzoate + Pyruvate <=> Chorismate (R01302, EC 4.1.3.40). Catalysed by chorismate lyase: TKWG_12180.
2) 4-Hydroxybenzoate + all-trans-Polyprenyl diphosphate => 4-Hydroxy-3-polyprenylbenzoate. Reaction R05000. No gene is listed for this step.
3) 4-Hydroxy-3-polyprenylbenzoate => 2-Polyprenylphenol. 2-Polyprenylphenol + CO2 <=> 4-Hydroxy-3-polyprenylbenzoate (R04985, EC 4.1.1.98). Catalysed by 4-hydroxy-3-polyprenylbenzoate decarboxylase: TKWG_07155; flavin prenyltransferase: TKWG_03395.
4) 2-Polyprenylphenol => 2-Polyprenyl-6-hydroxyphenol. Reaction R08768. No gene is listed for this step.
5) 2-Polyprenyl-6-hydroxyphenol => 2-Polyprenyl-6-methoxyphenol. 2-Polyprenyl-6-hydroxyphenol + S-Adenosyl-L-methionine <=> 2-Polyprenyl-6-methoxyphenol + S-Adenosyl-L-homocysteine (R08769, EC 2.1.1.222). Catalysed by 2-polyprenyl-6-hydroxyphenyl methylase / 3-demethylubiquinone-9 3-methyltransferase: TKWG_10545.
6) 2-Polyprenyl-6-methoxyphenol => 2-Methoxy-6-all-trans-polyprenyl-1,4-benzoquinol. 2-Polyprenyl-6-methoxyphenol + Oxygen <=> 2-Methoxy-6-all-trans-polyprenyl-1,4-benzoquinol + H2O (R12658, EC 1.14.13.-). Catalysed by 2-octaprenyl-6-methoxyphenol hydroxylase: TKWG_18310.
7) 2-Methoxy-6-all-trans-polyprenyl-1,4-benzoquinol => 5-Methoxy-2-methyl-3-(all-trans-polyprenyl)benzene-1,4-diol. S-Adenosyl-L-methionine + 2-Methoxy-6-all-trans-polyprenyl-1,4-benzoquinol <=> S-Adenosyl-L-homocysteine + 5-Methoxy-2-methyl-3-(all-trans-polyprenyl)benzene-1,4-diol (R09737, EC 2.1.1.201). Catalysed by demethylmenaquinone methyltransferase / 2-methoxy-6-polyprenyl-1,4-benzoquinol methylase: ubiE (TKWG_03685).
8) 5-Methoxy-2-methyl-3-(all-trans-polyprenyl)benzene-1,4-diol => 3-Demethylubiquinol. 5-Methoxy-2-methyl-3-(all-trans-polyprenyl)benzene-1,4-diol + Reduced acceptor + Oxygen <=> 3-Demethylubiquinol + Acceptor + H2O (R12067, EC 1.14.99.60). Catalysed by 3-demethoxyubiquinol 3-hydroxylase: TKWG_20460.
9) 3-Demethylubiquinol => Ubiquinol. S-Adenosyl-L-methionine + 3-Demethylubiquinol <=> S-Adenosyl-L-homocysteine + Ubiquinol (R12657, EC 2.1.1.64). Catalysed by 2-polyprenyl-6-hydroxyphenyl methylase / 3-demethylubiquinone-9 3-methyltransferase: TKWG_10545.

Further reactions
  Demethylmenaquinol => Menaquinol. Demethylmenaquinol + S-Adenosyl-L-methionine <=> Menaquinol + S-Adenosyl-L-homocysteine (R09736, EC 2.1.1.163). Catalysed by demethylmenaquinone methyltransferase / 2-methoxy-6-polyprenyl-1,4-benzoquinol methylase: ubiE.
  Phylloquinone => Phylloquinol. Phylloquinone + NADH + H+ <=> Phylloquinol + NAD+ (R03816, EC 1.6.5.2). Catalysed by NAD(P)H dehydrogenase (quinone): TKWG_19905; NAD(P)H dehydrogenase (quinone): TKWG_22150.
  Links 2-Polyprenyl-3-methyl-6-methoxy-1,4-benzoquinone and 2-Polyprenyl-3-methyl-5-hydroxy-6-methoxy-1,4-benzoquinone. 2-Polyprenyl-3-methyl-6-methoxy-1,4-benzoquinone + Reduced acceptor + Oxygen <=> 2-Polyprenyl-3-methyl-5-hydroxy-6-methoxy-1,4-benzoquinone + Acceptor + H2O (R08775, EC 1.14.13.-). Catalysed by 3-demethoxyubiquinol 3-hydroxylase: TKWG_20460.
  Menaquinone => Menaquinol. Menaquinone + H+ + NADH <=> Menaquinol + NAD+ (R02964, EC 1.6.5.2). Catalysed by NAD(P)H dehydrogenase (quinone): TKWG_19905; NAD(P)H dehydrogenase (quinone): TKWG_22150.
  4-Hydroxybenzoyl-CoA => 4-Hydroxybenzoate. 4-Hydroxybenzoyl-CoA + H2O <=> 4-Hydroxybenzoate + CoA (R01301, EC 3.1.2.23). Catalysed by 4-hydroxybenzoyl-CoA thioesterase: TKWG_07360.
  2-Polyprenyl-6-methoxyphenol + Oxygen <=> 2-Polyprenyl-6-methoxy-1,4-benzoquinone + H2O (R08773, EC 1.14.13.-). Catalysed by 2-octaprenyl-6-methoxyphenol hydroxylase: TKWG_18310.
  2-Polyprenyl-6-methoxy-1,4-benzoquinone + S-Adenosyl-L-methionine <=> 2-Polyprenyl-3-methyl-6-methoxy-1,4-benzoquinone + S-Adenosyl-L-homocysteine (R08774). Catalysed by demethylmenaquinone methyltransferase / 2-methoxy-6-polyprenyl-1,4-benzoquinol methylase: ubiE.

Compounds on the reference map, across all species
L-Tyrosine; 4-Hydroxybenzoate; p-Coumaroyl-CoA; Chorismate; Geranyl diphosphate; Ubiquinone; Homogentisate; 4-Coumarate; Menaquinone; Isochorismate; 3-(4-Hydroxyphenyl)pyruvate; all-trans-Hexaprenyl diphosphate; Ubiquinone-9; Phylloquinone; alpha-Tocopherol; gamma-Tocopherol; 2-Succinylbenzoate; 4-Hydroxybenzoyl-CoA; 2-Succinylbenzoyl-CoA; Phylloquinol; 1,4-Dihydroxy-2-naphthoate; 3-(4-Hydroxyphenyl)lactate; 3-Nonaprenyl-4-hydroxybenzoate; 4-(beta-D-Glucosyloxy)benzoate; all-trans-Nonaprenyl diphosphate; all-trans-Octaprenyl diphosphate; 3-Hexaprenyl-4,5-dihydroxybenzoate; 3-Hexaprenyl-4-hydroxy-5-methoxybenzoate; Phytyl diphosphate; 2-Hexaprenyl-6-methoxyphenol; 2-Hexaprenyl-6-methoxy-1,4-benzoquinone; 2-Hexaprenyl-3-methyl-6-methoxy-1,4-benzoquinone; 2-Hexaprenyl-3-methyl-5-hydroxy-6-methoxy-1,4-benzoquinone; 2-Polyprenylphenol; 3-Octaprenyl-4-hydroxybenzoate; 2-Octaprenylphenol; 2-Octaprenyl-6-hydroxyphenol; 2-Octaprenyl-6-methoxyphenol; 2-Octaprenyl-6-methoxy-1,4-benzoquinone; 2-Octaprenyl-3-methyl-6-methoxy-1,4-benzoquinone; 2-Octaprenyl-3-methyl-5-hydroxy-6-methoxy-1,4-benzoquinone; (1R,6R)-6-Hydroxy-2-succinylcyclohexa-2,4-diene-1-carboxylate; 2-Demethylmenaquinone; Menaquinol; all-trans-Polyprenyl diphosphate; 4-Hydroxy-3-polyprenylbenzoate; Vitamin K1 epoxide; Spirodilactone; Plastoquinone-9; Geranylhydroquinone; 2-Phytyl-1,4-naphthoquinone; 3-Hexaprenyl-4-hydroxybenzoate; delta-Tocopherol; beta-Tocopherol; 1,4-Dihydroxy-2-naphthoyl-CoA; 2-Methyl-6-phytylquinol; 2,3-Dimethyl-5-phytylquinol; 2-Succinyl-5-enolpyruvyl-6-hydroxy-3-cyclohexene-1-carboxylate; Futalosine; Dehypoxanthine futalosine; Cyclic dehypoxanthine futalosine; 1,4-Dihydroxy-6-naphthoate; Shikonin; all-trans-Decaprenyl diphosphate; 2-Polyprenyl-6-hydroxyphenol; 2-Polyprenyl-6-methoxyphenol; 3,4-Dihydroxy-5-polyprenylbenzoate; 3-Methoxy-4-hydroxy-5-polyprenylbenzoate; 2-Polyprenyl-6-methoxy-1,4-benzoquinone; 2-Polyprenyl-3-methyl-6-methoxy-1,4-benzoquinone; 2-Polyprenyl-3-methyl-5-hydroxy-6-methoxy-1,4-benzoquinone; Ubiquinone-6; Ubiquinone-8; 2-Methyl-6-solanyl-1,4-benzoquinol; Geranyl-hydroxybenzoate; 3''-Hydroxy-geranylhydroquinone; Deoxyshikonin; Dihydroechinofuran; Dihydroshikonofuran; 2,3-Epoxymenaquinone
